Propanoate degradation in Pseudomonas taeanensis MS-3

Class: Organic acid metabolism. Proteins placed by automatic annotation (unreviewed entries).

Member: aconitate hydratase (EC 4.2.1.3); 2-methylisocitrate dehydratase (EC 4.2.1.99). Genes: TMS3_0113380 (A0A0A1YHN4)
  citrate = D-threo-isocitrate [RHEA:10336]
  (2S,3R)-3-hydroxybutane-1,2,3-tricarboxylate = 2-methyl-cis-aconitate + H2O [RHEA:17941]
Member: methylisocitrate lyase (EC 4.1.3.30). Genes: prpB (TMS3_0113855, A0A0A1YHU7)
  (2S,3R)-3-hydroxybutane-1,2,3-tricarboxylate = pyruvate + succinate [RHEA:16809]
Member: 2-methylcitrate dehydratase (EC 4.2.1.79). Genes: prpD (TMS3_0113835, A0A0A1YKL4)
  (2S,3S)-2-methylcitrate = 2-methyl-cis-aconitate + H2O [RHEA:17725]
